Protein biosynthesis > organelle machinery > mitochondrial ribosome > small ribosomal subunit proteome > component mtRPS21 or psRPS21
Trifolium pratense, MapMan bin assignment (PLAZA 5.0)

Identifier: 17.7.1.2.18
Parent bin: Protein biosynthesis > organelle machinery > mitochondrial ribosome > small ribosomal subunit proteome

Genes assigned to this bin (2):
- TPR.G38327
- TPR.G37524
